4 hydroxyphenylacetate catabolism in Novosphingobium fuchskuhlense FNE08 7
Subsystem of EMBL GEMs Novosphingobium fuchskuhlense FNE08 7, a genome-scale metabolic model of Novosphingobium fuchskuhlense FNE08 7. It holds 6 reactions and 4 genes.
The model file names no subsystems; reactions are grouped by the subsystem or pathway that their identifiers have in BiGG, VMH, KEGG or MetaCyc, so a group may be only a fragment of its pathway.

reaction | equation | compartment | EC | gene rule | PMID
HPA3MO: 4 hydroxyphenylacetate 3 monooxygenase nadh | H+ + Nicotinamide adenine dinucleotide - reduced + O2 + 4-Hydroxyphenylacetate → H2O + Nicotinamide adenine dinucleotide + 3-4-Dihydroxyphenylacetate | cytosol | 1.14.14.9 | WP_067913689.1 | -
DHPDO: 3 4 dihydroxyphenylacetate 2 3 dioxygenase | O2 + 3-4-Dihydroxyphenylacetate → H+ + 2-Hydroxy-5-carboxymethylmuconate-Semialdehyde | cytosol | 1.13.11.15 | WP_067911743.1 | -
CMCMSAD: 4 carboxy 2 hydroxymuconate 6 semialdehyde dehydrogenase | H2O + Nicotinamide adenine dinucleotide + 2-Hydroxy-5-carboxymethylmuconate-Semialdehyde → 2 H+ + Nicotinamide adenine dinucleotide - reduced + 5-Carboxymethyl-2-hydroxymuconate | cytosol | 1.2.1.60 | WP_067911749.1 | -
OPTCCL: 5 carboxy 2 oxohept 3 enedioate decarboxylation | H+ + 5-Carboxy-2-oxohept-3-enedioate → CO2 + 2-Hydroxyhepta-2-4-dienedioate | cytosol | - | WP_067911722.1 | -
2HH24DDH: 2hh24dd hydratase | H2O + 2-Hydroxyhepta-2-4-dienedioate → 4-Hydroxy-2-ketopimelate | cytosol | - | - | -
4H2KPILY: 4h2kpi Lyase | 4-Hydroxy-2-ketopimelate → Pyruvate + Succinic semialdehyde | cytosol | 4.1.2.52 | - | -

Genes: WP_067911749.1, WP_067911743.1, WP_067913689.1, WP_067911722.1